# CD6
Organism: Ovis aries

Ligands in cell-cell communication lists:
ALCAM: listed by ConnectomeDB2025; inferred from the human pair; PMID 16352806
CD72: listed by ConnectomeDB2025; inferred from the human pair; PMID 39026665
CDCP1: listed by ConnectomeDB2025; inferred from the human pair; PMID 28760953, 39455095